A KEGG organism pathway
Organism: Siniperca chuatsi (mandarin fish) (Eukaryotes > Animals > Fishes > other Teleostei)
Genes are placed on KEGG's reference pathway by orthology. The organism may not use every step.

## Interactions and regulation (reference wiring, genes placed by orthology)
  Key: -> activation, -| inhibition, => induced expression, =| repressed expression, --- binding, -+- dissociation, ..> indirect effect, -/- lost interaction, ... state change.
  crb3a --- pard6b/pard6gb/pard6a; pals1b/pals1a
  pard6b/pard6gb/pard6a --- pals1b/pals1a; prkci/prkcz
  prkci/prkcz --- amot/amotl2a/122887026 [AMOTL]
  prkci/prkcz -> 122866596 [PARD3]/122886361 [PARD3]; llgl2 (phosphorylation)
  amot/amotl2a/122887026 [AMOTL] -| arhgap17b/arhgap17a
  arhgap17b/arhgap17a -| cdc42l group (cdc42l, 122883122 [CDC42], 122864134 [CDC42], 122886115 [CDC42]); 122869368 [RAC1]/122867758 [RAC1]
  122866596 [PARD3]/122886361 [PARD3] -| 122887808 [TIAM1]/122879398 [TIAM1]
  122887808 [TIAM1]/122879398 [TIAM1] -> 122869368 [RAC1]/122867758 [RAC1]
  llgl2 --- dlg1b/122878315 [DLG1]; scrib
  pals1b/pals1a --- mpp4b/122885134 [MPP4]; patj; 122870060 [MPDZ]/si:dkey-92j12.5
  patj --- amot/amotl2a/122887026 [AMOTL]
  122870060 [MPDZ]/si:dkey-92j12.5 --- amot/amotl2a/122887026 [AMOTL]
  cdc42l group -> pard6b/pard6gb/pard6a
  ppp2cab group (ppp2cab, ppp2r1bb, ppp2r2aa, ppp2r2d, ppp2r2ab, ppp2r2ca, ppp2r2ba, 122876785 [PPP2C], 122879960 [PPP2C], 122880563 [PPP2R2]) -| prkci/prkcz (dephosphorylation)
  nf2b/nf2a -| amot/amotl2a/122887026 [AMOTL]
  cldn12 group (cldn12, cldn5a, cldn11a, cldni, cldnk, cldn2, cldn15b, cldn7a, cldn26, cldn15a, cldn34a, cldn19, cldn35, cldn10e, cldn10d, cldn23.1, cldn5b, cldn10b, cldn8.1, cldnj, cldn10l2, cldn15la, cldn18, cldn1, cldn23l, 122887998 [CLDN], 122887999 [CLDN], 122888000 [CLDN], 122888001 [CLDN], 122888002 [CLDN], 122888003 [CLDN], 122888005 [CLDN], 122862471 [CLDN], 122862667 [CLDN], 122888567 [CLDN], 122888601 [CLDN], 122877281 [CLDN], 122877315 [CLDN], 122877555 [CLDN], 122871984 [CLDN], 122872268 [CLDN], 122873202 [CLDN], 122879215 [CLDN], 122879256 [CLDN], 122879404 [CLDN], 122879407 [CLDN], 122879420 [CLDN], 122879619 [CLDN], 122879620 [CLDN], 122879621 [CLDN], 122879622 [CLDN], 122885651 [CLDN], 122866428 [CLDN], 122886025 [CLDN], 122871835 [CLDN]) --- cldn12 group
  cldn12 group --- tjp3; 122866596 [PARD3]/122886361 [PARD3]; tjp1a/tjp1b
  tjp3 --- patj
  tjp1a/tjp1b --- tjap1
  tjap1 --- the complex of dlg3 + dlg2
  tjp1a/tjp1b --- cgna/cgnb; cgnl1/122875215 [CGNL1]
  cgna/cgnb -> gata4
  cgna/cgnb -| arhgef2b/arhgef2a
  arhgef2b/arhgef2a -> rhoab group (rhoab, rhoaa, 122882438 [RHOA], 122882439 [RHOA], 122884474 [RHOA], 122884762 [RHOA])
  rhoab group -> gata4
  gata4 => cldn12 group
  cgnl1/122875215 [CGNL1] -| arhgef2b/arhgef2a
  si:ch73-61d6.3 --- si:ch73-61d6.3
  si:ch73-61d6.3 --- 122866596 [PARD3]/122886361 [PARD3]; tjp1a/tjp1b
  f11r.1 group (f11r.1, jam2a, jam2b, jam3a, 122888089 [JAM3]) --- f11r.1 group
  f11r.1 group --- 122866596 [PARD3]/122886361 [PARD3]; tjp1a/tjp1b
  popdc1 --- popdc1
  popdc1 --- tjp1a/tjp1b
  nedd4a/nedd4l ubiquitinates dlg3
  marveld3/si:ch211-191a24.4 --- marveld3/si:ch211-191a24.4
  cftr --- tjp1a/tjp1b; 122867327 [SLC9A3R1]
  122867327 [SLC9A3R1] --- ezrb group (ezrb, ezra, msna, 122871845 [RDX], 122885990 [RDX], 122879781 [MSN])
  ezrb group --- actb1
  hspa4a/hspa4b -| tjp1a/tjp1b
  mapk8a group (mapk8a, mapk10, mapk9, mapk8b) -> jun/june/122887568 [JUN] (phosphorylation)
  the complex of cdk4 + sympk --- cdk4
  the complex of cdk4 + sympk -> ccnd1/122875207 [CCND1]
  the complex of cdk4 + sympk => pcna
  the complex of cdk4 + sympk =| erbb2; runx1
  Calcium cation -> map3k5/si:ch211-1i11.3
  map3k5/si:ch211-1i11.3 -> map2k7
  map2k7 -> mapk8a group
  mapk8a group -> src/122884863 [SRC]
  src/122884863 [SRC] -> tjp1a/tjp1b; si:ch73-61d6.3 (phosphorylation)
  prkcea/122884321 [PRKCE] -> ezrb group (phosphorylation)
  tjp1a/tjp1b --- hcls1/122875238 [CTTN]; vaspb/122888700 [VASP]
  cgna/cgnb --- arhgef18a/arhgef18b
  arhgef18a/arhgef18b -> rhoab group
  arhgef18a/arhgef18b --- patj
  rhoab group -> rock1/rock2a/122863432 [ROCK2]
  rock1/rock2a/122863432 [ROCK2] -> myl2a/myl2b
  hcls1/122875238 [CTTN] --- actr2a group (actr2a, actr3b, arpc5b, arpc4, arpc3, arpc1a, arpc1b, arpc2, zgc:101810, 122884155 [ACTR2], 122872416 [ACTR3], 122885503 [ACTR3], 122886441 [ARPC5], 122888977 [ARPC4], zgc:86896); actb1; 122879581 [WHAMM]/122883149 [WAS]
  ppp2cab group -| si:ch73-61d6.3 (dephosphorylation)
  the complex of actr2a group + actb1 + 122879581 [WHAMM]/122883149 [WAS] --- actr2a group
  122866596 [PARD3]/122886361 [PARD3] -> patj
  rab13 -| prkacaa group (prkacaa, prkacba, prkacab, prkacbb)
  prkacaa group -> vaspb/122888700 [VASP] (phosphorylation)
  igsf5a/igsf5b --- igsf5a/igsf5b
  igsf5a/igsf5b --- magi1b/122883351 [AIP3]
  magi1b/122883351 [AIP3] --- 122880825 [SYNPO]; actn1/actn4
  actn1/actn4 --- micall2a/122872091 [MICALL2]
  micall2a/122872091 [MICALL2] --- 122878036 [RAB8A] group (122878036 [RAB8A], 122887447 [RAB8A], 122876379 [RAB8B], 122874329 [RAB8B]); rab13
  prkci/prkcz -| epb41l4b (phosphorylation)
  prkci/prkcz --- pard6b/pard6gb/pard6a
  prkci/prkcz -> stk11 (phosphorylation)
  epb41l4b -> arhgef18a/arhgef18b
  stk11 -> prkaa2 group (prkaa2, prkaa1, prkab1b, prkab1a, prkab2, prkag3a, prkag3b, prkag1, 122887133 [PRKAG]) (phosphorylation)
  stk11 -> arhgef18a/arhgef18b
  prkaa2 group -> myl2a/myl2b (phosphorylation, indirect effect)
  myl2a/myl2b -> myh11a group (myh11a, myl6, myl9b, myl12.2, myl12.1, 122869075 [MYH9s], 122869405 [MYH9s], 122869441 [MYH9s], 122870658 [MYH9s], 122873803 [MYH9s], zgc:153867)
  actb1 --- 122880825 [SYNPO]; actn1/actn4
  marveld2a/122876218 [MARVELD2] --- marveld2a/122876218 [MARVELD2]
  marveld2a/122876218 [MARVELD2] --- tjp1a/tjp1b; tuba1c group (tuba1c, tuba1a, tuba5, 122882531 [TUBA], 122862820 [TUBA], 122883693 [TUBA], 122871760 [TUBA], 122871820 [TUBA], 122871822 [TUBA], 122886126 [TUBA], 122886127 [TUBA], 122886128 [TUBA])
  tuba1c group -> cdc42l group
  cdc42l group -> 122879581 [WHAMM]/122883149 [WAS]
  122879581 [WHAMM]/122883149 [WAS] --- actr2a group; actb1
  actr2a group --- actb1
  tjp1a/tjp1b --- tuba1c group
  f11r.1 --- f11r.1
  f11r.1 --- afdna/122861812 [AF6]
  afdna/122861812 [AF6] --- tjp1a group (tjp1a, tjp1b, tjp2a, 122876891 [TJP2]); 122882912 [RAP1A]/122866755 [RAP1A]
  122882912 [RAP1A]/122866755 [RAP1A] -> itgb1a/122887601 [ITGB1] (indirect effect)
  tjp1a group --- rapgef2b
  rapgef2b -> rap2c
  rap2c -| rhoab group
  f11r.1 --- 122888738 [RAPGEF6]; tjp1a group
  122888738 [RAPGEF6] -> 122882912 [RAP1A]/122866755 [RAP1A]

## Genes
  crb3a (122868672): protein crumbs homolog 3a [K06090]
  cldn12 (122882219): claudin-12 [K06087]
  cldn5a (122875685): claudin 5a [K06087]
  cldn11a (122862002): claudin-11a [K06087]
  cldni (122868777): claudin i [K06087]
  122887998: claudin-4-like [K06087]
  122887999: claudin-4-like [K06087]
  122888000: claudin-4-like isoform X1 [K06087]
  122888001: claudin-4-like [K06087]
  122888002: claudin-like protein ZF-A89 [K06087]
  122888003: claudin-4-like [K06087]
  122888005: claudin-4-like [K06087]
  122862471: claudin-20 [K06087]
  122862667: claudin-like protein ZF-A89 isoform X1 [K06087]
  cldnk (122869337): claudin k [K06087]
  cldn2 (122888714): claudin-2 [K06087]
  cldn15b (122888854): claudin-15b [K06087]
  cldn7a (122869863): claudin-7-A [K06087]
  cldn26 (122876468): putative claudin-24 [K06087]
  122888567: claudin-7-A-like isoform X1 [K06087]
  122888601: claudin-3-like [K06087]
  cldn15a (122870574): claudin-15a [K06087]
  122877281: claudin-19 [K06087]
  cldn34a (122877314): claudin-34 [K06087]
  122877315: putative claudin-24 [K06087]
  122877555: claudin-18-like isoform X1 [K06087]
  cldn19 (122864392): claudin-19 isoform X1 [K06087]
  cldn35 (122865051): claudin-4 [K06087]
  122871984: putative claudin-24 [K06087]
  cldn10e (122872266): claudin-10 [K06087]
  cldn10d (122872267): claudin-10 [K06087]
  122872268: claudin-10-like [K06087]
  cldn23.1 (122865397): claudin 23a [K06087]
  cldn5b (122865966): claudin-5b [K06087]
  122873202: claudin-9-like [K06087]
  122879215: claudin-3-like [K06087]
  122879256: claudin-1-like [K06087]
  cldn10b (122885514): claudin-10 isoform X1 [K06087]
  122879404: claudin-8-like [K06087]
  cldn8.1 (122879405): claudin-8 [K06087]
  122879407: claudin-4-like [K06087]
  122879420: claudin-4 [K06087]
  cldnj (122879618): claudin j [K06087]
  122879619: claudin-9-like [K06087]
  122879620: claudin-4-like isoform X1 [K06087]
  122879621: claudin-4-like [K06087]
  122879622: claudin-3-like [K06087]
  cldn10l2 (122885566): claudin-10 [K06087]
  122885651: claudin-14-like [K06087]
  122866428: claudin-11-like [K06087]
  122886025: claudin-10-like [K06087]
  cldn15la (122886980): claudin 15-like a [K06087]
  cldn18 (122887286): claudin-18 [K06087]
  cldn1 (122887304): claudin-1 [K06087]
  cldn23l (122861902): claudin-23 [K06087]
  122871835: claudin-34-like [K06087]
  si:ch73-61d6.3 (122877484): occludin [K06088]
  f11r.1 (122888858): F11 receptor, tandem duplicate 1 [K06089]
  jam2a (122871795): junctional adhesion molecule 2A isoform X1 [K06735]
  jam2b (122886003): junctional adhesion molecule 2b [K06735]
  122888089: junctional adhesion molecule 3B-like isoform X1 [K06785]
  jam3a (122879316): junctional adhesion molecule 3B [K06785]
  popdc1 (122881545): blood vessel epicardial substance isoform X1 [K21108]
  cdc42l (122882097): cell division cycle 42, like [K04393]
  122883122: cell division control protein 42 homolog isoform X1 [K04393]
  122864134: cell division control protein 42 homolog [K04393]
  122886115: cell division control protein 42 homolog isoform X1 [K04393]
  pard6b (122883256): partitioning defective 6 homolog beta isoform X1 [K06093]
  pard6gb (122863865): par-6 family cell polarity regulator gamma b [K06093]
  pard6a (122874879): partitioning defective 6 homolog alpha [K06093]
  pals1b (122863302): MAGUK p55 subfamily member 5b isoform X1 [K06091]
  pals1a (122861672): protein PALS1 [K06091]
  mpp4b (122872453): MAGUK p55 subfamily member 4 [K21109]
  122885134: MAGUK p55 subfamily member 4-like isoform X1 [K21109]
  tjp3 (122878227): tight junction protein ZO-3 isoform X1 [K06097]
  patj (122877411): inaD-like protein isoform X1 [K06092]
  122870060: multiple PDZ domain protein-like isoform X1 [K06095]
  si:dkey-92j12.5 (122872935): multiple PDZ domain protein isoform X1 [K06095]
  prkcz (122882939): protein kinase C zeta type isoform X1 [K18952; EC 2.7.11.13]
  prkci (122887609): protein kinase C iota type [K06069; EC 2.7.11.13]
  amot (122888244): angiomotin isoform X1 [K16819]
  amotl2a (122877790): angiomotin-like 2a isoform X1 [K06104]
  122887026: angiomotin-like 2a isoform X1 [K06104]
  arhgap17b (122868717): rho GTPase-activating protein 17b isoform X1 [K20638]
  arhgap17a (122867610): rho GTPase-activating protein 17a isoform X1 [K20638]
  122869368: ras-related C3 botulinum toxin substrate 1 isoform X1 [K04392]
  122867758: ras-related C3 botulinum toxin substrate 1-like isoform X1 [K04392]
  nf2b (122888196): neurofibromin 2b (merlin) [K16684]
  nf2a (122876348): neurofibromin 2a (merlin) isoform X1 [K16684]
  llgl2 (122867533): LLGL scribble cell polarity complex component 2 isoform X1 [K06094]
  122878315: disks large homolog 1-like isoform X1 [K12076]
  dlg1b (122886951): discs large homolog 1-like protein isoform X1 [K12076]
  scrib (122866354): protein scribble homolog isoform X1 [K16175]
  122876785: serine/threonine-protein phosphatase 2A catalytic subunit beta isoform [K04382; EC 3.1.3.16]
  ppp2cab (122888512): serine/threonine-protein phosphatase 2A catalytic subunit alpha isoform [K04382; EC 3.1.3.16]
  122879960: serine/threonine-protein phosphatase 2A catalytic subunit alpha isoform-like isoform X1 [K04382; EC 3.1.3.16]
  ppp2r1bb (122879564): serine/threonine-protein phosphatase 2A 65 kDa regulatory subunit A beta isoform [K03456]
  ppp2r2aa (122876653): serine/threonine-protein phosphatase 2A 55 kDa regulatory subunit B alpha isoform isoform X1 [K04354]
  ppp2r2d (122884131): serine/threonine-protein phosphatase 2A 55 kDa regulatory subunit B delta isoform [K04354]
  ppp2r2ab (122865184): serine/threonine-protein phosphatase 2A 55 kDa regulatory subunit B alpha isoform [K04354]
  ppp2r2ca (122873638): protein phosphatase 2, regulatory subunit B, gamma a [K04354]
  122880563: serine/threonine-protein phosphatase 2A 55 kDa regulatory subunit B beta isoform isoform X1 [K04354]
  ppp2r2ba (122880846): serine/threonine-protein phosphatase 2A 55 kDa regulatory subunit B beta isoform isoform X1 [K04354]
  122866596: partitioning defective 3 homolog isoform X1 [K04237]
  122886361: partitioning defective 3 homolog isoform X1 [K04237]
  122887808: T-lymphoma invasion and metastasis-inducing protein 1 [K05731]
  122879398: T-lymphoma invasion and metastasis-inducing protein 1 [K05731]
  tjp1a (122878499): tight junction protein ZO-1 isoform X1 [K05701]
  tjp1b (122874741): tight junction protein ZO-1 isoform X1 [K05701]
  tjap1 (122884118): LOW QUALITY PROTEIN: tight junction-associated protein 1 [K06105]
  dlg2 (122888235): disks large homolog 2 isoform X1 [K12075]
  dlg3 (122880424): disks large homolog 3 isoform X1 [K21098]
  nedd4a (122873557): E3 ubiquitin-protein ligase NEDD4a isoform X1 [K10591; EC 2.3.2.26]
  nedd4l (122865294): E3 ubiquitin-protein ligase NEDD4-like isoform X1 [K13305; EC 2.3.2.26]
  cgna (122882192): cingulin isoform X1 [K06102]
  cgnb (122864881): cingulin isoform X1 [K06102]
  cgnl1 (122874960): cingulin-like protein 1 isoform X1 [K21110]
  122875215: cingulin-like protein 1 isoform X1 [K21110]
  arhgef2b (122881584): rho guanine nucleotide exchange factor 2 [K12791]
  arhgef2a (122863790): rho guanine nucleotide exchange factor 1a isoform X1 [K12791]
  122882438: rho-related GTP-binding protein RhoA-D [K04513]
  122882439: rho-related GTP-binding protein RhoA-C-like [K04513]
  rhoab (122883454): rho-related GTP-binding protein RhoA-B [K04513]
  rhoaa (122883743): rho-related GTP-binding protein RhoA-A [K04513]
  122884474: transforming protein RhoA [K04513]
  122884762: rho-related GTP-binding protein RhoA-D-like [K04513]
  gata4 (122863336): transcription factor GATA-4 [K09183]
  si:ch211-191a24.4 (122878072): MARVEL domain-containing protein 3 isoform X1 [K21099]
  marveld3 (122881232): MARVEL domain-containing protein 3 isoform X1 [K21099]
  mapk8a (122883942): mitogen-activated protein kinase 8 isoform X1 [K04440; EC 2.7.11.24]
  mapk10 (122865666): mitogen-activated protein kinase 10 isoform X1 [K04440; EC 2.7.11.24]
  mapk9 (122880393): mitogen-activated protein kinase 9 isoform X1 [K04440; EC 2.7.11.24]
  mapk8b (122867451): mitogen-activated protein kinase 8 isoform X1 [K04440; EC 2.7.11.24]
  122887568: transcription factor AP-1-like isoform X1 [K04448]
  jun (122878280): transcription factor AP-1 [K04448]
  june (122865896): junE proto-oncogene, AP-1 transcription factor subunit [K04448]
  cftr (122874653): cystic fibrosis transmembrane conductance regulator isoform X1 [K05031; EC 5.6.1.6]
  cdk4 (122888471): cyclin-dependent kinase 4 [K02089; EC 2.7.11.22]
  sympk (122885450): symplekin [K06100]
  pcna (122876532): proliferating cell nuclear antigen [K04802]
  ccnd1 (122876462): G1/S-specific cyclin-D1 [K04503]
  122875207: G1/S-specific cyclin-D1 [K04503]
  erbb2 (122867228): receptor tyrosine-protein kinase erbB-2 isoform X1 [K05083; EC 2.7.10.1]
  runx1 (122872043): runt-related transcription factor 1 isoform X1 [K08367]
  hspa4a (122888436): heat shock 70 kDa protein 4a isoform X1 [K09489]
  hspa4b (122879966): heat shock 70 kDa protein 4b [K09489]
  122867327: Na(+)/H(+) exchange regulatory cofactor NHE-RF1-like [K13365]
  ezrb (122863481): ezrin b [K08007]
  ezra (122861778): ezrin a [K08007]
  122871845: radixin-like isoform X1 [K05762]
  122885990: radixin [K05762]
  msna (122888749): moesin a isoform X1 [K05763]
  122879781: moesin-like isoform X1 [K05763]
  122884321: protein kinase C epsilon type-like [K18050; EC 2.7.11.13]
  prkcea (122867302): protein kinase C epsilon type [K18050; EC 2.7.11.13]
  actb1 (122874135): actin, cytoplasmic 1 isoform X1 [K05692]
  cacna1da (122863128): calcium channel, voltage-dependent, L type, alpha 1D subunit, a isoform X1 [K04851]
  cacna1db (122882704): voltage-dependent L-type calcium channel subunit alpha-1D isoform X1 [K04851]
  si:ch211-1i11.3 (122881813): mitogen-activated protein kinase kinase kinase 5 isoform X1 [K04426; EC 2.7.11.25]
  map3k5 (122862735): mitogen-activated protein kinase kinase kinase 5 [K04426; EC 2.7.11.25]
  map2k7 (122870668): dual specificity mitogen-activated protein kinase kinase 7 isoform X1 [K04431; EC 2.7.12.2]
  src (122882523): proto-oncogene tyrosine-protein kinase Src isoform X1 [K05704; EC 2.7.10.2]
  122884863: proto-oncogene tyrosine-protein kinase Src-like isoform X1 [K05704; EC 2.7.10.2]
  hcls1 (122871312): src substrate protein p85-like isoform X1 [K06106]
  122875238: src substrate protein p85-like isoform X1 [K06106]
  zgc:101810 (122870457): actin-related protein 2-B [K17260]
  122884155: actin-related protein 2-B isoform X1 [K17260]
  actr2a (122873108): actin-related protein 2-A [K17260]
  122872416: actin-related protein 3 [K18584]
  122885503: actin-related protein 3-like [K18584]
  actr3b (122866483): actin-related protein 3B [K18584]
  zgc:86896 (122869565): actin-related protein 2/3 complex subunit 1A-A [K05757]
  arpc1a (122874039): actin-related protein 2/3 complex subunit 1A [K05757]
  arpc1b (122874043): actin-related protein 2/3 complex subunit 1B [K05757]
  arpc2 (122872402): actin-related protein 2/3 complex subunit 2 [K05758]
  arpc3 (122866092): actin-related protein 2/3 complex subunit 3 [K05756]
  122888977: actin related protein 2/3 complex, subunit 4 [K05755]
  arpc4 (122866812): actin-related protein 2/3 complex subunit 4 [K05755]
  arpc5b (122877694): actin-related protein 2/3 complex subunit 5b [K05754]
  122886441: actin related protein 2/3 complex, subunit 5 [K05754]
  122879581: WASP homolog-associated protein with actin, membranes and microtubules [K20479]
  122883149: wiskott-Aldrich syndrome protein-like isoform X1 [K05747]
  122888700: vasodilator-stimulated phosphoprotein-like isoform X1 [K06274]
  vaspb (122878628): vasodilator-stimulated phosphoprotein isoform X1 [K06274]
  prkacaa (122868669): protein kinase, cAMP-dependent, catalytic, alpha, genome duplicate a isoform X1 [K04345; EC 2.7.11.11]
  prkacba (122877466): protein kinase, cAMP-dependent, catalytic, beta a isoform X1 [K04345; EC 2.7.11.11]
  prkacab (122873333): cAMP-dependent protein kinase catalytic subunit alpha [K04345; EC 2.7.11.11]
  prkacbb (122887397): protein kinase, cAMP-dependent, catalytic, beta b isoform X1 [K04345; EC 2.7.11.11]
  rab13 (122882164): ras-related protein Rab-13 isoform X1 [K06109]
  arhgef18a (122887605): rho guanine nucleotide exchange factor 18a isoform X1 [K21066]
  arhgef18b (122878003): rho guanine nucleotide exchange factor 18 isoform X1 [K21066]
  rock1 (122886396): rho-associated protein kinase 1 isoform X1 [K04514; EC 2.7.11.39]
  122863432: rho-associated protein kinase 2-like isoform X1 [K17388; EC 2.7.11.39]
  rock2a (122861382): rho-associated protein kinase 2 [K17388; EC 2.7.11.39]
  myl2a (122868939): myosin regulatory light chain 2a [K10351]
  myl2b (122877065): myosin, light chain 2b, regulatory, cardiac, slow [K10351]
  epb41l4b (122881264): band 4.1-like protein 4B isoform X1 [K21111]
  stk11 (122886527): serine/threonine-protein kinase STK11 [K07298; EC 2.7.11.1]
  prkaa2 (122877156): 5'-AMP-activated protein kinase catalytic subunit alpha-2 isoform X1 [K07198; EC 2.7.11.31]
  prkaa1 (122866157): 5'-AMP-activated protein kinase catalytic subunit alpha-1 [K07198; EC 2.7.11.31]
  prkab1b (122876033): 5'-AMP-activated protein kinase subunit beta-1b [K07199]
  prkab1a (122865732): 5'-AMP-activated protein kinase subunit beta-1a [K07199]
  prkab2 (122886406): 5'-AMP-activated protein kinase subunit beta-2 [K07199]
  prkag3a (122872181): 5'-AMP-activated protein kinase subunit gamma-1 isoform X1 [K07200]
  prkag3b (122885372): 5'-AMP-activated protein kinase subunit gamma-3b [K07200]
  prkag1 (122867091): 5'-AMP-activated protein kinase subunit gamma-1 [K07200]
  122887133: 5'-AMP-activated protein kinase subunit gamma-1-like isoform X1 [K07200]
  122869075: myosin-11-like isoform X1 [K10352]
  122869405: myosin-10-like isoform X1 [K10352]
  122869441: myosin-9-like isoform X1 [K10352]
  122870658: myosin-9-like isoform X1 [K10352]
  myh11a (122872346): myosin-11a isoform X1 [K10352]
  122873803: myosin-10 isoform X1 [K10352]
  zgc:153867 (122882928): myosin light polypeptide 6 isoform X1 [K12751]
  myl6 (122867202): myosin light polypeptide 6 isoform X1 [K12751]
  myl9b (122868634): myosin regulatory light polypeptide 9b isoform X1 [K12755]
  myl12.2 (122887654): myosin, light chain 12, genome duplicate 2 [K12757]
  myl12.1 (122866922): myosin, light chain 12, genome duplicate 1 [K12757]
  igsf5a (122888470): immunoglobulin superfamily member 5 isoform X1 [K06786]
  igsf5b (122878643): immunoglobulin superfamily member 5 isoform X1 [K06786]
  magi1b (122863705): membrane-associated guanylate kinase, WW and PDZ domain-containing protein 1b isoform X1 [K05631]
  122883351: membrane-associated guanylate kinase, WW and PDZ domain-containing protein 1-like isoform X1 [K05631]
  122880825: synaptopodin 2-like protein [K21112]
  actn1 (122862148): alpha-actinin-1 isoform X1 [K05699]
  actn4 (122879385): alpha-actinin-4 isoform X1 [K05699]
  micall2a (122868382): MICAL-like protein 2a isoform X1 [K21068]
  122872091: MICAL-like protein 2 isoform X1 [K21068]
  122878036: ras-related protein Rab-8A [K07901]
  122887447: ras-related protein Rab-8A-like [K07901]
  122876379: ras-related protein Rab-8B isoform X1 [K07902]
  122874329: ras-related protein Rab-8B-like [K07902]
  122888738: rap guanine nucleotide exchange factor 6-like isoform X1 [K08020]
  122882912: Ras-related protein Rap-1A [K04353]
  122866755: Ras-related protein Rap-1A [K04353]
  itgb1a (122866790): integrin beta-1a isoform X1 [K05719]
  122887601: integrin beta-1-like isoform X1 [K05719]
  afdna (122862991): afadin isoform X1 [K05702]
  122861812: afadin isoform X1 [K05702]
  122876891: tight junction protein ZO-2-like isoform X1 [K06098]
  tjp2a (122865255): tight junction protein ZO-2a isoform X1 [K06098]
  rapgef2b (122880728): rap guanine nucleotide exchange factor 2 isoform X1 [K08018]
  rap2c (122880090): ras-related protein Rap-2c [K07839]
  122876218: uncharacterized protein LOC122876218 [K17291]
  marveld2a (122865991): uncharacterized protein marveld2a [K17291]
  tuba1c (122882529): tubulin alpha-1C chain [K07374]
  tuba1a (122882530): LOW QUALITY PROTEIN: tubulin alpha-1A chain [K07374]
  122882531: tubulin alpha chain-like [K07374]
  122862820: tubulin alpha-1B chain-like [K07374]
  tuba5 (122883627): tubulin alpha 5 isoform X1 [K07374]
  122883693: tubulin alpha chain [K07374]
  122871760: tubulin alpha-4A chain-like [K07374]
  122871820: tubulin alpha-1A chain-like [K07374]
  122871822: tubulin alpha-1D chain-like [K07374]
  122886126: LOW QUALITY PROTEIN: tubulin alpha chain-like [K07374]
  122886127: tubulin alpha chain-like [K07374]
  122886128: tubulin alpha chain-like [K07374]

## Compounds on the reference map, across all species
Calcium cation

The pathway described above: Tight junction - Siniperca chuatsi (mandarin fish)
KEGG pathway schu04530
Class: Cellular Processes > Cellular community - eukaryotes

Tight junctions (TJs) are essential for establishing a selectively permeable barrier to diffusion through the paracellular space between neighboring cells. TJs are composed of at least three types of transmembrane protein -occludin, claudin and junctional adhesion molecules (JAMs)- and a cytoplasmic 'plaque' consisting of many different proteins that form large complexes. These are proposed to be involved in junction assembly, barrier regulation, cell polarity, gene transcription, and other pathways.

## Related pathways
  Adherens junction; Regulation of actin cytoskeleton
